Phosphatidylcholine biosynthesis in Leptomonas seymouri

Class: Phospholipid metabolism. Proteins placed by automatic annotation (unreviewed entries).

Member: phosphatidylethanolamine N-methyltransferase (EC 2.1.1.17); phosphatidyl-N-methylethanolamine N-methyltransferase (EC 2.1.1.71). Genes: ABL78_3769 (A0A0N0P6H5)
  a 1,2-diacyl-sn-glycero-3-phosphoethanolamine + S-adenosyl-L-methionine = a 1,2-diacyl-sn-glycero-3-phospho-N-methylethanolamine + S-adenosyl-L-homocysteine + H(+) [RHEA:11164]
  a 1,2-diacyl-sn-glycero-3-phospho-N,N-dimethylethanolamine + S-adenosyl-L-methionine = a 1,2-diacyl-sn-glycero-3-phosphocholine + S-adenosyl-L-homocysteine + H(+) [RHEA:32739]
  a 1,2-diacyl-sn-glycero-3-phospho-N-methylethanolamine + S-adenosyl-L-methionine = a 1,2-diacyl-sn-glycero-3-phospho-N,N-dimethylethanolamine + S-adenosyl-L-homocysteine + H(+) [RHEA:32735]
Other members. Genes: ABL78_6616 (A0A0N1I1S1)
